One subsystem of Path2Models BMID000000142304, a genome-scale metabolic model of Thielavia terrestris (strain ATCC 38088 / NRRL 8126): 18 reactions and 14 genes.
The model assigns no subsystems; reactions are grouped by the KEGG pathway of their KEGG reaction, so a group may be only a fragment of its pathway. Arrows are two-way because the pipeline did not curate directions.

1. Acetyl-CoA:acetyl-CoA C-acetyltransferase, EC 2.3.1.16, 2.3.1.9
   CoA + acetoacetyl-CoA(4-) ⇌ 2 acetyl-CoA(4-)  (intracellular)
   Genes: THITE_2115011 or THITE_2156279

2. 3-Oxopropanoate:NAD+ oxidoreductase (decarboxylating, CoA-acetylating), EC 1.2.1.-, 1.2.1.18, 1.2.1.27
   CoA + 3-oxopropanoate + NAD(+) ⇌ NADH(2-) + CO(2) + acetyl-CoA(4-)  (intracellular)
   Genes: THITE_2121822

3. 3-Oxopropanoate:NADP+ oxidoreductase (decarboxylating, CoA-acetylating), EC 1.2.1.-, 1.2.1.18
   CO(2) + acetyl-CoA(4-) + NADPH ⇌ CoA + 3-oxopropanoate + NADP(+)  (intracellular)
   Genes: THITE_2121822

4. beta-alanine:2-oxoglutarate aminotransferase, EC 2.6.1.19, 2.6.1.55
   3-oxopropanoate + L-glutamate ⇌ beta-alanine zwitterion + 2-oxoglutarate  (intracellular)
   Genes: THITE_2118631

5. L-Alanine:3-oxopropanoate aminotransferase, EC 2.6.1.18
   3-oxopropanoate + L-alanine zwitterion ⇌ beta-alanine zwitterion + pyruvate  (intracellular)
   Genes: THITE_2118631

6. 3-oxopropanoate:NADP+ oxidoreductase (CoA-malonylating), EC 1.2.1.-, 1.2.1.18, 1.2.1.75
   H(+) + malonyl-CoA(5-) + NADPH ⇌ CoA + 3-oxopropanoate + NADP(+)  (intracellular)
   Genes: THITE_2121822

7. Acetyl-CoA:carbon-dioxide ligase (ADP-forming), EC 6.4.1.2
   H(+) + malonyl-CoA(5-) + ADP + phosphate ⇌ acetyl-CoA(4-) + ATP + bicarbonate  (intracellular)
   Genes: THITE_2118299

8. (S)-Methylmalonate semialdehyde:NAD+ oxidoreductase (CoA-propanoylating), EC 1.2.1.27
   CoA + NAD(+) + (S)-methylmalonate semialdehyde ⇌ NADH(2-) + CO(2) + propionyl-CoA(4-)  (intracellular)
   Genes: THITE_2121822

9. 3-Oxopropanoate:NAD+ oxidoreductase (decarboxylating, CoA-acetylating), EC 1.2.1.18
   H(+) + NADH(2-) + (R)-methylmalonyl-CoA(5-) ⇌ CoA + NAD(+) + (S)-methylmalonate semialdehyde  (intracellular)
   Genes: THITE_2121822

10. 2-Hydroxybutyrate:NAD+ oxidoreductase, EC 1.1.1.27
   H(+) + NADH(2-) + 2-oxobutanoate ⇌ 2-hydroxybutyrate + NAD(+)  (intracellular)
   Genes: THITE_2051934

11. Propionyladenylate:CoA propionyltransferase, EC 6.2.1.1, 6.2.1.17
   H(+) + AMP + propionyl-CoA(4-) ⇌ CoA + propanoyl-AMP(1-)  (intracellular)
   Genes: THITE_2106367 or THITE_2123958

12. ATP:propanoate adenylyltransferase, EC 2.8.3.1, 6.2.1.1, 6.2.1.17
   H(+) + ATP + propionate ⇌ diphosphate(3-) + propanoyl-AMP(1-)  (intracellular)
   Genes: THITE_2106367 or THITE_2123958

13. 3-Hydroxypropionyl-CoA hydro-lyase, EC 4.2.1.116, 4.2.1.17
   H2O + acryloyl-CoA(4-) ⇌ 3-hydroxypropanoyl-CoA(4-)  (intracellular)
   Genes: THITE_2119946

14. R03158, EC 3.1.2.4
   H(+) + CoA + 3-hydroxypropanoate ⇌ 3-hydroxypropanoyl-CoA(4-) + H2O  (intracellular)
   Genes: THITE_2108432

15. 2-Hydroxybutane-1,2,3-tricarboxylate hydro-lyase, EC 4.2.1.79
   (2R,3S)-2-methylcitrate ⇌ (Z)-but-2-ene-1,2,3-tricarboxylate + H2O  (intracellular)
   Genes: THITE_2111890

16. ATP:propanoate phosphotransferase, EC 2.7.2.1, 2.7.2.15
   ATP + propionate ⇌ propanoyl phosphate + ADP  (intracellular)
   Genes: THITE_2113096

17. Succinate:CoA ligase (ADP-forming), EC 6.2.1.4, 6.2.1.5
   ADP + phosphate + succinyl-CoA(5-) ⇌ CoA + succinate(2-) + ATP  (intracellular)
   Genes: THITE_2108018 or THITE_2123869

18. Succinate:CoA ligase (GDP-forming), EC 6.2.1.4
   H(+) + CoA + succinate(2-) + GTP ⇌ GDP(2-) + phosphate + succinyl-CoA(5-)  (intracellular)
   Genes: THITE_2108018 or THITE_2123869

Genes: THITE_2108018, THITE_2123869, THITE_2115011, THITE_2156279, THITE_2121822, THITE_2119946, THITE_2108432, THITE_2118631, THITE_2118299, THITE_2111890, THITE_2106367, THITE_2123958, THITE_2113096, THITE_2051934

Subsystem: Propanoate metabolism